Organism: Mycobacterium palustre. Proteins placed by automatic annotation (unreviewed entries).

Sub-pathway: 1,4-dihydroxy-2-naphthoate from chorismate
Step 2 of 7: 2-succinyl-5-enolpyruvyl-6-hydroxy-3-cyclohexene-1-carboxylic-acid synthase (EC 2.2.1.9). Genes: menD (AWC19_13240, A0A1X1ZGX2)
  isochorismate + 2-oxoglutarate + H(+) = 5-enolpyruvoyl-6-hydroxy-2-succinyl-cyclohex-3-ene-1-carboxylate + CO2 [RHEA:25593]
Step 4 of 7: o-succinylbenzoate synthase (EC 4.2.1.113). Genes: menC (AWC19_13250, A0A1X1ZG58)
  (1R,6R)-6-hydroxy-2-succinyl-cyclohexa-2,4-diene-1-carboxylate = 2-succinylbenzoate + H2O [RHEA:10196]
Step 6 of 7: 1,4-dihydroxy-2-naphthoyl-CoA synthase (EC 4.1.3.36). Genes: menB (AWC19_13285, A0A1X1ZGF9), menB (AWC19_09890, A0A1X1ZMA1), menB (AWC19_26785, A0A1X1ZWR6)
  2-succinylbenzoyl-CoA + H(+) = 1,4-dihydroxy-2-naphthoyl-CoA + H2O [RHEA:26562]

Pathway: 1,4-dihydroxy-2-naphthoate biosynthesis (quinol/quinone metabolism) in Mycobacterium palustre.
